DNA damage response > nucleotide excision repair (NER) > DNA repair endonuclease (XPG)
Arabidopsis thaliana, MapMan bin assignment (MapMan store resource 532)

Identifier: 14.6.5
Parent bin: DNA damage response > nucleotide excision repair (NER)

Genes assigned to this bin (1):
- UVH3 (5'-3' exonuclease family protein)
